5,6,7,8-tetrahydromethanopterin biosynthesis in Natranaeroarchaeum sulfidigenes

Class: Cofactor biosynthesis. Proteins placed by automatic annotation (unreviewed entries).

Member: GTP cyclohydrolase IV (EC 3.5.4.39). Genes: mptA (AArcS_2867, A0A897MUA2)
  GTP + H2O = 7,8-dihydroneopterin 2',3'-cyclic phosphate + formate + diphosphate + H(+) [RHEA:25860]
Member: beta-ribofuranosylphenol 5'-phosphate synthase (EC 2.4.2.54). Genes: AArcS_0282 (A0A897MLM6)
  5-phospho-alpha-D-ribose 1-diphosphate + 4-hydroxybenzoate + H(+) = 4-(beta-D-ribofuranosyl)phenol 5'-phosphate + CO2 + diphosphate [RHEA:48556]
